MapMan bin: Protein biosynthesis > organelle machinery > mitochondrial ribosome > small ribosomal subunit proteome > component mtRPS17
Species: Calamus simplicifolius
Database: MapMan bin assignment (PLAZA 5.0)
Identifier: 17.7.1.2.15
Parent bin: Protein biosynthesis > organelle machinery > mitochondrial ribosome > small ribosomal subunit proteome

Genes assigned to this bin (1):
- CALSI_Maker00031526
